Pathway: Phosphotransferase system (PTS) - Rhizobium brockwellii
KEGG pathway rbw02060
Organism: Rhizobium brockwellii (Prokaryotes > Bacteria > Alphaproteobacteria > Rhizobium)
The steps and any description are KEGG's general ones. This genome's genes are matched to them by orthology.
Class: Environmental Information Processing > Membrane transport

The phosphoenolpyruvate (PEP)-dependent phosphotransferase system (PTS) is a major mechanism used by bacteria for uptake of carbohydrates, particularly hexoses, hexitols, and disaccharides, where the source of energy is from PEP. The PTS consists of two general components, enzyme I (EI) and histidine phosphocarrier protein (HPr), and of membrane-bound sugar specific permeases (enzymes II). Each enzyme II (EII) complex consists of one or two hydrophobic integral membrane domains (domains C and D) and two hydrophilic domains (domains A and B). EII complexes may exist as distinct proteins or as a single multidomain protein. The PTS catalyzes the uptake of carbohydrates and their conversion into their respective phosphoesters during transport. There are four successive phosphoryl transfers in the PTS. Initial autophosphorylation of EI, using PEP as a substrate, is followed by transfer of the phosphoryl group from EI to HPr. EIIA catalyzes the self-phosphoryl transfer from HPr after which the phosphoryl group is transferred to histidine or cysteine residues of EIIB. The sugar is transported through the membrane-bound EIIC and is phosphorylated by the appropriate sugar-specific EIIB.

## Interactions and regulation (reference wiring, genes placed by orthology)
- RLCC275e_12410 [ptsI] activates RLCC275e_12405 [ptsH]/RLCC275e_22045 [ptsH] by phosphorylation.
- RLCC275e_12405 [ptsH]/RLCC275e_22045 [ptsH] activates RLCC275e_22050 [manXa] by phosphorylation.
- RLCC275e_22050 [manXa] is linked to D-Mannose 6-phosphate (relation type not given).
- D-Mannose is linked to RLCC275e_22050 [manXa] (relation type not given).
- Nitrogen is linked to ptsN (relation type not given).

## Genes
- RLCC275e_12410: phosphoenolpyruvate--protein phosphotransferase [K08483; EC 2.7.3.9]
- RLCC275e_12405: HPr family phosphocarrier protein [K02784]
- RLCC275e_22045: HPr family phosphocarrier protein [K02784]
- RLCC275e_22050: PTS sugar transporter subunit IIA [K02793; EC 2.7.1.191]
- ptsP (RLCC275e_19585): phosphoenolpyruvate--protein phosphotransferase [K08484; EC 2.7.3.9]
- ptsN (RLCC275e_00275): PTS IIA-like nitrogen regulatory protein PtsN [K02806; EC 2.7.1.-]
